Protoporphyrin-IX biosynthesis in Kangiella profundi

Class: Porphyrin-containing compound metabolism. Proteins placed by automatic annotation (unreviewed entries).

Sub-pathway: 5-aminolevulinate from L-glutamyl-tRNA(Glu)
Step 1 of 2: glutamyl-tRNA reductase (EC 1.2.1.70). Genes: hemA (CW740_02845, A0A2K9AST5)
  (S)-4-amino-5-oxopentanoate + tRNA(Glu) + NADP(+) = L-glutamyl-tRNA(Glu) + NADPH + H(+) [RHEA:12344]
Step 2 of 2: glutamate-1-semialdehyde 2,1-aminomutase (EC 5.4.3.8). Genes: hemL (CW740_01690, A0A2K9AS86)
  (S)-4-amino-5-oxopentanoate = 5-aminolevulinate [RHEA:14265]

Sub-pathway: coproporphyrinogen-III from 5-aminolevulinate
Step 1 of 4: porphobilinogen synthase (EC 4.2.1.24). Genes: CW740_12235 (A0A2K9B1I9)
  2 5-aminolevulinate = porphobilinogen + 2 H2O + H(+) [RHEA:24064]
Step 2 of 4: hydroxymethylbilane synthase (EC 2.5.1.61). Genes: hemC (CW740_00565, A0A2K9A1Q2)
  4 porphobilinogen + H2O = hydroxymethylbilane + 4 NH4(+) [RHEA:13185]
Step 3 of 4: uroporphyrinogen-III synthase (EC 4.2.1.75). Genes: CW740_00560 (A0A2K9AFT9)
  hydroxymethylbilane = uroporphyrinogen III + H2O [RHEA:18965]
Step 4 of 4: uroporphyrinogen decarboxylase (EC 4.1.1.37). Genes: hemE (CW740_10440, A0A2K9B3Z1)
  uroporphyrinogen III + 4 H(+) = coproporphyrinogen III + 4 CO2 [RHEA:19865]

Sub-pathway: protoporphyrinogen-IX from coproporphyrinogen-III (AdoMet route)
Step 1 of 1: coproporphyrinogen dehydrogenase (EC 1.3.98.3). Genes: hemN (CW740_02450, A0A2K9A9Q5)
  coproporphyrinogen III + 2 S-adenosyl-L-methionine = protoporphyrinogen IX + 2 5'-deoxyadenosine + 2 L-methionine + 2 CO2 [RHEA:15425]

Sub-pathway: protoporphyrinogen-IX from coproporphyrinogen-III (O2 route)
Step 1 of 1: coproporphyrinogen oxidase (EC 1.3.3.3). Genes: hemF (CW740_12240, A0A2K9AB83)
  coproporphyrinogen III + O2 + 2 H(+) = protoporphyrinogen IX + 2 CO2 + 2 H2O [RHEA:18257]

Sub-pathway: protoporphyrin-IX from protoporphyrinogen-IX
Step 1 of 1. Genes: CW740_01750 (A0A2K9ANP5)
  protoporphyrinogen IX + 3 A = protoporphyrin IX + 3 AH2 [RHEA:62000]
